Ether lipid metabolism - Janthinobacterium tructae
KEGG pathway jas00565
Organism: Janthinobacterium tructae (Prokaryotes > Bacteria > Betaproteobacteria > Janthinobacterium)
Genes are placed on KEGG's reference pathway by orthology. The organism may not use every step.
Class: Metabolism > Lipid metabolism

## Reactions
  O-1-Alk-1-enyl-2-acyl-sn-glycero-3-phosphoethanolamine => 1-Alkenyl-2-acylglycerol. O-1-Alk-1-enyl-2-acyl-sn-glycero-3-phosphoethanolamine + H2O <=> 1-Alkenyl-2-acylglycerol + Ethanolamine phosphate (R07381, EC 3.1.4.3). Catalysed by phospholipase C: FJQ89_24310.
  Acylglycerone phosphate => O-Alkylglycerone phosphate. Acylglycerone phosphate + Long-chain alcohol <=> O-Alkylglycerone phosphate + Long-chain acid anion (R04311, EC 2.5.1.26). Catalysed by alkyldihydroxyacetonephosphate synthase: FJQ89_27380.

## Other genes on the map
  FJQ89_05270: phospholipase
